# RNA biosynthesis > organelle machinery > RNA polymerase activities > plastid-encoded RNA polymerase (PEP) complex > regulatory co-factor components > component TAC18

Organism: Carica papaya
Source: MapMan bin assignment (PLAZA 5.0)

Genes assigned to this bin (1):
- Cpa.g.sc132.6

Identifier: 15.6.1.2.3.8
Parent bin: RNA biosynthesis > organelle machinery > RNA polymerase activities > plastid-encoded RNA polymerase (PEP) complex > regulatory co-factor components
